Phospholipid biosynthesis in Ferrimonas balearica DSM 9799

Genome GCF_000148645.1 (Gammaproteobacteria); 8 of 8 orthologous groups present.

- PlsB, Glycerol-3-phosphate O-acyltransferase (COG2937; EC 2.3.1.15): FBAL_RS00945 (WP_013343702.1, 803 aa)
- PlsC, 1-acyl-sn-glycerol-3-phosphate acyltransferase (COG0204; EC 2.3.1.51): FBAL_RS16780 (WP_013346783.1, 244 aa), FBAL_RS18655 (WP_013347154.1, 296 aa), FBAL_RS18660 (WP_013347155.1, 318 aa), FBAL_RS19225 (WP_013347268.1, 189 aa)
- CdsA, CDP-diglyceride synthetase (COG0575; EC 2.7.7.41): FBAL_RS04960 (WP_013344472.1, 284 aa)
- Cls, Phosphatidylserine/phosphatidylglycerophosphate/cardiolipin synthase (COG1502; EC 2.7.8.8): FBAL_RS06455 (WP_083771176.1, 528 aa), FBAL_RS07935 (WP_013345072.1, 486 aa), FBAL_RS09820 (WP_013345435.1, 448 aa)
- Psd, Phosphatidylserine decarboxylase (COG0688; EC 4.1.1.65): FBAL_RS02620 (WP_041251153.1, 288 aa)
- PgsA, Phosphatidylglycerophosphate synthase (COG0558; EC 2.7.8.5): FBAL_RS11230 (WP_013345722.1, 184 aa)
- PgpA, Phosphatidylglycerophosphatase A (COG1267; EC 3.1.3.27): FBAL_RS04325 (WP_013344352.1, 161 aa)
- PgpB, Membrane-associated phospholipid phosphatase (COG0671; EC 3.1.3.27): FBAL_RS18100 (WP_013347045.1, 172 aa)
